Phytoene biosynthesis in Cryobacterium suzukii

Class: Carotenoid biosynthesis. Proteins placed by automatic annotation (unreviewed entries).

Other members. Genes: E3T39_08370 (A0A4R9AFF5)
